Tomato (AsaLap/PlantGEMs): Polyunsaturated fatty acid biosynthesis
Organism: Solanum lycopersicum
28 reactions and 24 genes.

1. 3-oxoacyl-(acyl-carrier protein) reductase, chloroplast / 3-ketoacyl-acyl carrier protein reductase, EC 1.1.1.100
   3-Oxostearoyl-CoA + NADPH + H+_c => 3-Hydroxyoctadecanoyl-CoA + NADP+  (cytosol)
   Genes: Solyc06g071910.3.1 or Solyc05g014560.3.1 or Solyc10g080890.2.1 or Solyc10g080900.3.1 or Solyc12g100220.2.1 or Solyc12g044940.2.1 or Solyc10g078360.3.1 or Solyc12g045030.2.1 or Solyc10g006860.4.1 or Solyc06g071070.1.1 or Solyc06g071060.1.1 or Solyc06g071070.1.1 or Solyc06g071060.1.1 or Solyc06g071060.1.1 or Solyc06g071070.1.1

2. PAS2 (PASTICCINO 2), EC 4.2.1.-
   3-Hydroxyoctadecanoyl-CoA => (2E)-Octadecenoyl-CoA + H2O_c  (cytosol)
   Genes: Solyc04g014370.4.1

3. acyl-CoA thioesterase family protein, EC 3.1.2.2
   Stearoyl-CoA + H2O_c => CoA_c + Octadecanoic acid  (cytosol)
   Genes: Solyc01g094530.4.1 or Solyc01g094550.3.1

4. acyl-CoA thioesterase family protein, EC 3.1.2.2
   Eicosanoyl-CoA + H2O_c => Icosanoic acid + CoA_c  (cytosol)
   Genes: Solyc01g094530.4.1 or Solyc01g094550.3.1

5. acyl-CoA thioesterase family protein, EC 3.1.2.2
   Oleoyl-CoA + H2O_c => (9Z)-Octadecenoic acid + CoA_c  (cytosol)
   Genes: Solyc01g094530.4.1 or Solyc01g094550.3.1

6. acyl-CoA thioesterase family protein, EC 3.1.2.2
   Linoleoyl-CoA + H2O_c => Linoleate + CoA_c  (cytosol)
   Genes: Solyc01g094530.4.1 or Solyc01g094550.3.1

7. acyl-CoA thioesterase family protein, EC 3.1.2.2
   (9Z,12Z,15Z)-Octadecatrienoyl-CoA + H2O_c => (9Z,12Z,15Z)-Octadecatrienoic acid + CoA_c  (cytosol)
   Genes: Solyc01g094530.4.1 or Solyc01g094550.3.1

8. acyl-CoA thioesterase family protein, EC 3.1.2.2
   (5Z,8Z,11Z,14Z,17Z)-Icosapentaenoyl-CoA + H2O_c => (5Z,8Z,11Z,14Z,17Z)-Icosapentaenoic acid + CoA_c  (cytosol)
   Genes: Solyc01g094530.4.1 or Solyc01g094550.3.1

9. acyl-CoA thioesterase family protein, EC 3.1.2.2
   (4Z,7Z,10Z,13Z,16Z,19Z)-Docosahexaenoyl-CoA + H2O_c => (4Z,7Z,10Z,13Z,16Z,19Z)-Docosahexaenoic acid + CoA_c  (cytosol)
   Genes: Solyc01g094530.4.1 or Solyc01g094550.3.1

10. acyl-CoA thioesterase family protein, EC 3.1.2.2
   gamma-Linolenoyl-CoA + H2O_c => (6Z,9Z,12Z)-Octadecatrienoic acid + CoA_c  (cytosol)
   Genes: Solyc01g094530.4.1 or Solyc01g094550.3.1

11. acyl-CoA thioesterase family protein, EC 3.1.2.2
   8,11,14-Eicosatrienoyl-CoA + H2O_c => (8Z,11Z,14Z)-Icosatrienoic acid + CoA_c  (cytosol)
   Genes: Solyc01g094530.4.1 or Solyc01g094550.3.1

12. acyl-CoA thioesterase family protein, EC 3.1.2.2
   Arachidonyl-CoA + H2O_c => (5Z,8Z,11Z,14Z)-Icosatetraenoic acid + CoA_c  (cytosol)
   Genes: Solyc01g094530.4.1 or Solyc01g094550.3.1

13. acyl-CoA thioesterase family protein, EC 3.1.2.-
   Docosanoyl-CoA + H2O_c => Docosanoic acid + CoA_c  (cytosol)
   Genes: Solyc01g094530.4.1 or Solyc01g094550.3.1

14. acyl-CoA thioesterase family protein, EC 3.1.2.-
   Tetracosanoyl-CoA + H2O_c => Tetracosanoic acid + CoA_c  (cytosol)
   Genes: Solyc01g094530.4.1 or Solyc01g094550.3.1

15. acyl-CoA thioesterase family protein, EC 3.1.2.-
   Icosenoyl-CoA + H2O_c => Icosenoic acid + CoA_c  (cytosol)
   Genes: Solyc01g094530.4.1 or Solyc01g094550.3.1

16. acyl-CoA thioesterase family protein, EC 3.1.2.-
   Docosenoyl-CoA + H2O_c => (13Z)-Docosenoic acid + CoA_c  (cytosol)
   Genes: Solyc01g094530.4.1 or Solyc01g094550.3.1

17. acyl-CoA thioesterase family protein, EC 3.1.2.-
   Tetracosenoyl-CoA + H2O_c => (15Z)-Tetracosenoic acid + CoA_c  (cytosol)
   Genes: Solyc01g094530.4.1 or Solyc01g094550.3.1

18. acyl-CoA thioesterase family protein, EC 3.1.2.-
   (7Z,10Z,13Z,16Z,19Z)-Docosapentaenoyl-CoA + H2O_c => (7Z,10Z,13Z,16Z,19Z)-Docosa-7,10,13,16,19-pentaenoic acid + CoA_c  (cytosol)
   Genes: Solyc01g094530.4.1 or Solyc01g094550.3.1

19. acyl-CoA thioesterase family protein, EC 3.1.2.-
   (11Z,14Z)-Icosadienoyl-CoA + H2O_c => Icosadienoic acid + CoA_c  (cytosol)
   Genes: Solyc01g094530.4.1 or Solyc01g094550.3.1

20. acyl-CoA thioesterase family protein, EC 3.1.2.-
   (7Z,10Z,13Z,16Z)-Docosatetraenoyl-CoA + H2O_c => 7,10,13,16-Docosatetraenoic acid + CoA_c  (cytosol)
   Genes: Solyc01g094530.4.1 or Solyc01g094550.3.1

21. acyl-CoA thioesterase family protein, EC 3.1.2.-
   (11Z,14Z,17Z)-Icosatrienoyl-CoA + H2O_c => Icosatrienoic acid + CoA_c  (cytosol)
   Genes: Solyc01g094530.4.1 or Solyc01g094550.3.1

22. acyl-CoA thioesterase family protein, EC 3.1.2.-
   (13Z,16Z)-Docosadi-13,16-enoyl-CoA + H2O_c => 13,16-Docosadienoic acid + CoA_c  (cytosol)
   Genes: Solyc01g094530.4.1 or Solyc01g094550.3.1

23. ATTSC13/CER10/ECR/TSC13 (ENOYL-COA REDUCTASE); 3-oxo-5-alpha-steroid 4-dehydrogenase/ fatty acid elongase/ trans-2-enoyl-CoA reductase (NADPH), EC 1.3.1.-
   (2E)-Octadecenoyl-CoA + NADPH + H+_c => Stearoyl-CoA + NADP+  (cytosol)
   Genes: Solyc05g054490.3.1

24. 3-oxoacyl-(acyl-carrier protein) reductase, chloroplast / 3-ketoacyl-acyl carrier protein reductase, EC 1.1.1.100
   3-Oxostearoyl-[acp] + NADPH + H+_c => 3-Hydroxyoctadecanoyl-[acp] + NADP+  (cytosol)
   Genes: Solyc06g071910.3.1 or Solyc05g014560.3.1 or Solyc10g080890.2.1 or Solyc10g080900.3.1 or Solyc12g100220.2.1 or Solyc12g044940.2.1 or Solyc10g078360.3.1 or Solyc12g045030.2.1 or Solyc10g006860.4.1 or Solyc06g071070.1.1 or Solyc06g071060.1.1 or Solyc06g071070.1.1 or Solyc06g071060.1.1 or Solyc06g071060.1.1 or Solyc06g071070.1.1

25. beta-hydroxyacyl-ACP dehydratase, putative, EC 4.2.1.-
   3-Hydroxyoctadecanoyl-[acp] => (2E)-Octadecenoyl-[acp] + H2O_c  (cytosol)
   Genes: Solyc01g105060.3.1 or Solyc01g105060.3.1 or Solyc04g014370.4.1

26. MOD1 (MOSAIC DEATH 1); enoyl-[acyl-carrier-protein] reductase (NADH)/ oxidoreductase, EC 1.3.1.-
   (2E)-Octadecenoyl-[acp] + NADH + H+_c <=> Octadecanoyl-[acyl-carrier protein] + NAD+  (cytosol)
   Genes: Solyc01g006450.4.1 or Solyc10g078740.2.1 or Solyc05g054490.3.1

27. ACX3 (ACYL-COA OXIDASE 3); acyl-CoA oxidase, EC 1.3.3.6
   (6Z,9Z,12Z,15Z,18Z,21Z)-Tetracosahexaenoyl-CoA + FAD => (2E,6Z,9Z,12Z,15Z,18Z,21Z)-Tetracosahepta-2,6,9,12,15,18,21-enoyl-CoA + FADH2  (cytosol)
   Genes: Solyc10g008110.4.1 or Solyc10g008110.4.1 or Solyc08g078390.4.1 or Solyc08g078400.3.1 or Solyc10g076600.2.1 or Solyc10g085200.2.1 or Solyc08g078390.4.1 or Solyc08g078400.3.1 or Solyc04g054890.3.1

28. ACX3 (ACYL-COA OXIDASE 3); acyl-CoA oxidase, EC 1.3.3.6
   (6Z,9Z,12Z,15Z,18Z)-Tetracosapentaenoyl-CoA + FAD => (2E,6Z,9Z,12Z,15Z,18Z)-Tetracosahexa-2,6,9,12,15,18-enoyl-CoA + FADH2  (cytosol)
   Genes: Solyc10g008110.4.1 or Solyc10g008110.4.1 or Solyc08g078390.4.1 or Solyc08g078400.3.1 or Solyc10g076600.2.1 or Solyc10g085200.2.1 or Solyc08g078390.4.1 or Solyc08g078400.3.1 or Solyc04g054890.3.1

Genes: Solyc01g094530.4.1, Solyc01g094550.3.1, Solyc06g071910.3.1, Solyc05g014560.3.1, Solyc10g080890.2.1, Solyc10g080900.3.1, Solyc12g100220.2.1, Solyc12g044940.2.1, Solyc10g078360.3.1, Solyc12g045030.2.1, Solyc10g006860.4.1, Solyc06g071070.1.1, Solyc06g071060.1.1, Solyc04g014370.4.1, Solyc05g054490.3.1, Solyc01g105060.3.1, Solyc01g006450.4.1, Solyc10g078740.2.1, Solyc10g008110.4.1, Solyc08g078390.4.1, Solyc08g078400.3.1, Solyc10g076600.2.1, Solyc10g085200.2.1, Solyc04g054890.3.1